EMBL GEMs Marivita cryptomonadis CL SK44: Valine, leucine, and isoleucine metabolism
Organism: Marivita cryptomonadis CL SK44
19 reactions and 22 genes.
The model file names no subsystems; reactions are grouped by the subsystem or pathway that their identifiers have in BiGG, VMH, KEGG or MetaCyc, so a group may be only a fragment of its pathway.

reaction | equation | compartment | EC | gene rule | PMID
3HBCOAHL: 3-hydroxyisobutyryl-CoA hydrolase | H2O + (S)-3-Hydroxyisobutyryl-CoA -> Coenzyme A + H+ + 3-Hydroxy-2-methylpropanoate | cytosol | 3.1.2.4 | MCRY_RS05065 [WP_085628389_1] | -
HIBDkt: 3-hydroxyisobutyrate dehydrogenase | Nicotinamide adenine dinucleotide + 3-Hydroxy-2-methylpropanoate -> H+ + Nicotinamide adenine dinucleotide - reduced + (S)-Methylmalonate semialdehyde | cytosol | 1.1.1.35 | mmsB [WP_085630617_1] | -
ACLS: Acetolactate synthase | H+ + 2 Pyruvate -> (S)-2-Acetolactate + CO2 | cytosol | 2.2.1.6 | xsc [WP_085627662_1] or MCRY_RS04465 [WP_085628284_1] or (MCRY_RS11905 [WP_085630117_1] and ilvN [WP_085630119_1]) | -
KARA1: Ketol-acid reductoisomerase (2,3-dihydroxy-3-methylbutanoate) | (R)-2,3-Dihydroxy-3-methylbutanoate + Nicotinamide adenine dinucleotide phosphate <-> (S)-2-Acetolactate + H+ + Nicotinamide adenine dinucleotide phosphate - reduced | cytosol | 1.1.1.86 | ilvC [WP_085629348_1] | -
ACOADH2: Acyl CoA dehydrogenase  isobutyryl CoA | O2 + 2 Isobutyryl-CoA -> 2 H2O + 2 2-Methylprop-2-enoyl-CoA | cytosol | 1.3.99.2 | MCRY_RS13170 [WP_085630621_1] | -
DHAD1: Dihydroxy-acid dehydratase (2,3-dihydroxy-3-methylbutanoate) | (R)-2,3-Dihydroxy-3-methylbutanoate -> 3-Methyl-2-oxobutanoate + H2O | cytosol | 4.2.1.9 | MCRY_RS02310 [WP_085627869_1] or ilvD [WP_085627892_1] or MCRY_RS14700 [WP_085631208_1] | -
IPPS: 2-isopropylmalate synthase | 3-Methyl-2-oxobutanoate + Acetyl-CoA + H2O -> 3-Carboxy-3-hydroxy-4-methylpentanoate + Coenzyme A + H+ | cytosol | 2.3.3.13 | MCRY_RS04320 [WP_085628257_1] or cimA [WP_085630091_1] | -
IPPMIb: 2-isopropylmalate hydratase | 2-Isopropylmaleate + H2O <-> 3-Carboxy-3-hydroxy-4-methylpentanoate | cytosol | 4.2.1.33 | leuC [WP_085627433_1] or (leuD [WP_085627432_1] and leuC [WP_085627433_1]) or (leuC [WP_085627433_1] and leuD [WP_085628764_1]) or (leuC [WP_085628763_1] and leuD [WP_085628764_1]) | -
VALTA: Valine transaminase | 2-Oxoglutarate + L-Valine <-> 3-Methyl-2-oxobutanoate + L-Glutamate | cytosol | 2.6.1.6 | MCRY_RS04935 [WP_085628364_1] or MCRY_RS05550 [WP_085628502_1] | -
ILETA: Isoleucine transaminase | 2-Oxoglutarate + L-Isoleucine <-> (S)-3-Methyl-2-oxopentanoate + L-Glutamate | cytosol | 2.6.1.42 | MCRY_RS04935 [WP_085628364_1] | -
LEUTA: Leucine transaminase | 2-Oxoglutarate + L-Leucine <-> 4-Methyl-2-oxopentanoate + L-Glutamate | cytosol | 2.6.1.67 | MCRY_RS04935 [WP_085628364_1] or MCRY_RS05550 [WP_085628502_1] | -
LEUTAi: Leucine transaminase (irreversible) | 4-Methyl-2-oxopentanoate + L-Glutamate -> 2-Oxoglutarate + L-Leucine | cytosol | 2.6.1.67 | MCRY_RS04935 [WP_085628364_1] | -
IPMD: 3-isopropylmalate dehydrogenase | 3-Carboxy-2-hydroxy-4-methylpentanoate + Nicotinamide adenine dinucleotide -> 3-Carboxy-4-methyl-2-oxopentanoate + H+ + Nicotinamide adenine dinucleotide - reduced | cytosol | 1.1.1.85 | leuB [WP_085627430_1] | -
OMCDC: 2-Oxo-4-methyl-3-carboxypentanoate decarboxylation | 3-Carboxy-4-methyl-2-oxopentanoate + H+ -> 4-Methyl-2-oxopentanoate + CO2 | cytosol | 1.1.1.85 | none (spontaneous) | -
IPPMIa: 3-isopropylmalate dehydratase | 3-Carboxy-2-hydroxy-4-methylpentanoate <-> 2-Isopropylmaleate + H2O | cytosol | 4.2.1.33 | leuC [WP_085627433_1] or (leuD [WP_085627432_1] and leuC [WP_085627433_1]) or (leuC [WP_085627433_1] and leuD [WP_085628764_1]) or (leuC [WP_085628763_1] and leuD [WP_085628764_1]) | -
THRD_L: L-threonine deaminase | L-Threonine -> 2-Oxobutanoate + Ammonium | cytosol | 4.3.1.19 | ilvA [WP_085627513_1] or bhcB [WP_085627629_1] or MCRY_RS12360 [WP_085630305_1] or MCRY_RS15925 [WP_085631687_1] | -
ACHBS: 2-aceto-2-hydroxybutanoate synthase | 2-Oxobutanoate + H+ + Pyruvate -> (S)-2-Aceto-2-hydroxybutanoate + CO2 | cytosol | 2.2.1.6 | MCRY_RS11905 [WP_085630117_1] and ilvN [WP_085630119_1] | -
KARA2: Ketol-acid reductoisomerase (2-Acetolactate) | (S)-2-Aceto-2-hydroxybutanoate + H+ + Nicotinamide adenine dinucleotide phosphate - reduced <-> (R)-2,3-Dihydroxy-3-methylpentanoate + Nicotinamide adenine dinucleotide phosphate | cytosol | 1.1.1.86 | ilvC [WP_085629348_1] | -
DHAD2: Dihydroxy-acid dehydratase (2,3-dihydroxy-3-methylpentanoate) | (R)-2,3-Dihydroxy-3-methylpentanoate -> (S)-3-Methyl-2-oxopentanoate + H2O | cytosol | 4.2.1.9 | MCRY_RS02310 [WP_085627869_1] or ilvD [WP_085627892_1] or MCRY_RS14700 [WP_085631208_1] | -

Genes: MCRY_RS05065, MCRY_RS11905, ilvN, xsc, MCRY_RS04465, MCRY_RS13170, MCRY_RS02310, ilvD, MCRY_RS14700, mmsB, MCRY_RS04935, leuB, leuC, leuD, MCRY_RS04320, cimA, ilvC, MCRY_RS05550, ilvA, bhcB, MCRY_RS12360, MCRY_RS15925